Organism: Armillaria gallica. Proteins placed by automatic annotation (unreviewed entries).

Sub-pathway: (R)-lactate from methylglyoxal
Step 2 of 2: hydroxyacylglutathione hydrolase (EC 3.1.2.6). Genes: ARMGADRAFT_988172 (A0A2H3DZV0)
  an S-(2-hydroxyacyl)glutathione + H2O = a 2-hydroxy carboxylate + glutathione + H(+) [RHEA:21864]

Not placed at a step:
Other members. Genes: ARMGADRAFT_1011211 (A0A2H3E1Z0)

Pathway: methylglyoxal degradation (secondary metabolite metabolism) in Armillaria gallica.
